Gut microbiome atlas model msp_0149: Reactions with no subsystem (part 3 of 3)
Organism: unclassified Bacteroides (metagenomic species pangenome msp_0149)
509 reactions.

- NADH + H+ + trans-octadec-2-enoyl-[acyl-carrier protein] -> NAD + Octadecanoyl-ACP in the cytosol. enoyl-[acyl-carrier-protein] reductase (NADH) (n-C18:0) (EC 1.3.1.9), no gene assigned.
- NADPH + H+ + trans-octadec-2-enoyl-[acyl-carrier protein] -> NADP + Octadecanoyl-ACP in the cytosol. enoyl-[acyl-carrier-protein] reductase (NADPH) (n-C18:0) (EC 1.3.1.10), no gene assigned.
- NADH + H+ + trans-3-cis-11-vacceoyl-[acyl-carrier protein] -> NAD + Octadecenoyl-ACP in the cytosol. enoyl-[acyl-carrier-protein] reductase (NADH) (n-C18:1) (EC 1.3.1.9), no gene assigned.
- H2O + Octadecenoyl-ACP -> H+ + ACP + octadecenoate in the cytosol. fatty-acyl-ACP hydrolase (EC 3.1.2.14), no gene assigned.
- NADPH + H+ + trans-3-cis-11-vacceoyl-[acyl-carrier protein] -> NADP + Octadecenoyl-ACP in the cytosol. enoyl-[acyl-carrier-protein] reductase (NADPH) (n-C18:1) (EC 1.3.1.10), no gene assigned.
- H2O + (2E)-Octadecenoyl-CoA -> (S)-3-Hydroxyoctadecanoyl-CoA in the cytosol. 3-hydroxyacyl-CoA dehydratase (3-hydroxyoctadecanoyl-CoA) (EC 4.2.1.17), no gene assigned.
- ATP + CoA + H+ + Hexanoate -> PPi + AMP + Hexanoyl-CoA in the cytosol. fatty-acid-CoA ligase (hexanoate transport via vectoral Co-A coupling) (EC 6.2.1.3), no gene assigned.
- H2O + Glycerophosphoserine -> L-Serine + Glycerol-3-phosphate in the cytosol. Glycerophosphodiester phosphodiesterase (Glycerophosphoserine) (EC 3.1.4.46), no gene assigned.
- ADP-L-glycero-D-manno-heptose + glucosyl-glucosyl-galactosyl-glucosyl-inner core oligosaccharide lipid A <-> ADP + core oligosaccharide lipid A in the cytosol. heptosyltransferase IV (LPS core synthesis) (EC 2.4.1.56), no gene assigned.
- H2O + 1-Acyl-sn-glycero-3-phosphoethanolamine dodecanoyl -> H+ + Glycerophosphoethanolamine + ddca in the cytosol. Lysophospholipase L1 (2-acylglycerophosphoethanolamine, n-C12:0) (periplasm) (EC 3.1.1.5), no gene assigned.
- H2O + 1-Acyl-sn-glycero-3-phosphoethanolamine tetradecanoyl -> H+ + Glycerophosphoethanolamine + Myristic acid in the cytosol. Lysophospholipase L1 (2-acylglycerophosphoethanolamine, n-C14:0) (periplasm) (EC 3.1.1.5), no gene assigned.
- H2O + 1-Acyl-sn-glycero-3-phosphoethanolamine tetradec-7-enoyl -> H+ + Glycerophosphoethanolamine + tetradecenoate in the cytosol. Lysophospholipase L1 (2-acylglycerophosphoethanolamine, n-C14:1) (periplasm) (EC 3.1.1.5), no gene assigned.
- H2O + 1-Acyl-sn-glycero-3-phosphoethanolamine hexadecanoyl -> H+ + Palmitate + Glycerophosphoethanolamine in the cytosol. Lysophospholipase L1 (2-acylglycerophosphoethanolamine, n-C16:0) (periplasm) (EC 3.1.1.5), no gene assigned.
- H2O + 1-Acyl-sn-glycero-3-phosphoethanolamine hexadec-9-enoyl -> H+ + Glycerophosphoethanolamine + hexadecenoate in the cytosol. Lysophospholipase L1 (2-acylglycerophosphoethanolamine, n-C16:1) (periplasm) (EC 3.1.1.5), no gene assigned.
- H2O + H+ + L-2-Lysophosphatidylethanolamine -> Glycerophosphoethanolamine + ocdca in the cytosol. Lysophospholipase L1 (2-acylglycerophosphoethanolamine, n-C18:0) (periplasm) (EC 3.1.1.5), no gene assigned.
- H2O + L-2-Lysophosphatidylethanolamine -> H+ + Glycerophosphoethanolamine + octadecenoate in the cytosol. Lysophospholipase L1 (2-acylglycerophosphoethanolamine, n-C18:1) (periplasm) (EC 3.1.1.5), no gene assigned.
- H2O + 1-Acyl-sn-glycero-3-phosphoglycerol dodecanoyl -> H+ + ddca + Glycerophosphoglycerol in the cytosol. Lysophospholipase L1 (2-acylglycerophosphoglycerol, n-C12:0) (periplasm) (EC 3.1.1.5), no gene assigned.
- H2O + Glycerophosphoglycerol -> Glycerol-3-phosphate + Glycerol in the cytosol. Glycerophosphodiester phosphodiesterase (Glycerophosphoglycerol) (EC 3.1.4.46), no gene assigned.
- H2O + 1-Acyl-sn-glycero-3-phosphoglycerol tetradecanoyl -> H+ + Glycerophosphoglycerol + Myristic acid in the cytosol. Lysophospholipase L1 (2-acylglycerophosphoglycerol, n-C14:0) (periplasm) (EC 3.1.1.5), no gene assigned.
- H2O + 1-Acyl-sn-glycero-3-phosphoglycerol tetradec-7-enoyl -> H+ + Glycerophosphoglycerol + tetradecenoate in the cytosol. Lysophospholipase L1 (2-acylglycerophosphoglycerol, n-C14:1) (periplasm) (EC 3.1.1.5), no gene assigned.
- H2O + 1-Acyl-sn-glycero-3-phosphoglycerol hexadecanoyl -> H+ + Palmitate + Glycerophosphoglycerol in the cytosol. Lysophospholipase L1 (2-acylglycerophosphoglycerol, n-C16:0) (periplasm) (EC 3.1.1.5), no gene assigned.
- H2O + 1-Acyl-sn-glycero-3-phosphoglycerol hexadec-9-enoyl -> H+ + Glycerophosphoglycerol + hexadecenoate in the cytosol. Lysophospholipase L1 (2-acylglycerophosphoglycerol, n-C16:1) (periplasm) (EC 3.1.1.5), no gene assigned.
- H2O + 1-Acyl-sn-glycero-3-phosphoglycerol octadecanoyl -> H+ + ocdca + Glycerophosphoglycerol in the cytosol. Lysophospholipase L1 (2-acylglycerophosphoglycerol, n-C18:0) (periplasm) (EC 3.1.1.5), no gene assigned.
- H2O + 1-Acyl-sn-glycero-3-phosphoglycerol octadec-11-enoyl -> H+ + Glycerophosphoglycerol + octadecenoate in the cytosol. Lysophospholipase L1 (2-acylglycerophosphoglycerol, n-C18:1) (periplasm) (EC 3.1.1.5), no gene assigned.
- H2O + 2-dodecanoyl-sn-glycerol 3-phosphate -> H+ + Glycerol-3-phosphate + ddca in the cytosol. Lysophospholipase L2 (2-acylglycerophosphotidate, n-C12:0) (EC 3.1.1.5), no gene assigned.
- H2O + 2-tetradecanoyl-sn-glycerol 3-phosphate -> H+ + Glycerol-3-phosphate + Myristic acid in the cytosol. Lysophospholipase L2 (2-acylglycerophosphotidate, n-C14:0) (EC 3.1.1.5), no gene assigned.
- H2O + 2-tetradec-7-enoyl-sn-glycerol 3-phosphate -> H+ + Glycerol-3-phosphate + tetradecenoate in the cytosol. Lysophospholipase L2 (2-acylglycerophosphotidate, n-C14:1) (EC 3.1.1.5), no gene assigned.
- H2O + 2-hexadecanoyl-sn-glycerol 3-phosphate -> H+ + Glycerol-3-phosphate + Palmitate in the cytosol. Lysophospholipase L2 (2-acylglycerophosphotidate, n-C16:0) (EC 3.1.1.5), no gene assigned.
- H2O + 2-hexadec-9-enoyl-sn-glycerol 3-phosphate -> H+ + Glycerol-3-phosphate + hexadecenoate in the cytosol. Lysophospholipase L2 (2-acylglycerophosphotidate, n-C16:1) (EC 3.1.1.5), no gene assigned.
- H2O + 2-octadecanoyl-sn-glycerol 3-phosphate -> H+ + Glycerol-3-phosphate + ocdca in the cytosol. Lysophospholipase L2 (2-acylglycerophosphotidate, n-C18:0) (EC 3.1.1.5), no gene assigned.
- H2O + 2-octadec-11-enoyl-sn-glycerol 3-phosphate -> H+ + Glycerol-3-phosphate + octadecenoate in the cytosol. Lysophospholipase L2 (2-acylglycerophosphotidate, n-C18:1) (EC 3.1.1.5), no gene assigned.
- H2O + 2-Acyl-sn-glycero-3-phosphoethanolamine dodecanoyl -> H+ + Glycerophosphoethanolamine + ddca in the cytosol. Lysophospholipase L2 (2-acylglycerophosphoethanolamine, n-C12:0) (EC 3.1.1.5), no gene assigned.
- H2O + 2-Acyl-sn-glycero-3-phosphoethanolamine tetradecanoyl -> H+ + Glycerophosphoethanolamine + Myristic acid in the cytosol. Lysophospholipase L2 (2-acylglycerophosphoethanolamine, n-C14:0) (EC 3.1.1.5), no gene assigned.
- H2O + 2-Acyl-sn-glycero-3-phosphoethanolamine tetradec-7-enoyl -> H+ + Glycerophosphoethanolamine + tetradecenoate in the cytosol. Lysophospholipase L2 (2-acylglycerophosphoethanolamine, n-C14:1) (EC 3.1.1.5), no gene assigned.
- H2O + 2-Acyl-sn-glycero-3-phosphoethanolamine (n-C16:0) -> H+ + Palmitate + Glycerophosphoethanolamine in the cytosol. Lysophospholipase L2 (2-acylglycerophosphoethanolamine, n-C16:0) (EC 3.1.1.5), no gene assigned.
- H2O + 2-Acyl-sn-glycero-3-phosphoethanolamine hexadec-9-enoyl -> H+ + Glycerophosphoethanolamine + hexadecenoate in the cytosol. Lysophospholipase L2 (2-acylglycerophosphoethanolamine, n-C16:1) (EC 3.1.1.5), no gene assigned.
- H2O + 2-Acyl-sn-glycero-3-phosphoethanolamine (n-C18:0) -> H+ + Glycerophosphoethanolamine + ocdca in the cytosol. Lysophospholipase L2 (2-acylglycerophosphoethanolamine, n-C18:0) (EC 3.1.1.5), no gene assigned.
- H2O + 2-Acyl-sn-glycero-3-phosphoethanolamine octadec-11-enoyl -> H+ + Glycerophosphoethanolamine + octadecenoate in the cytosol. Lysophospholipase L2 (2-acylglycerophosphoethanolamine, n-C18:1) (EC 3.1.1.5), no gene assigned.
- H2O + 2-Acyl-sn-glycero-3-phosphoglycerol dodecanoyl -> H+ + ddca + Glycerophosphoglycerol in the cytosol. Lysophospholipase L2 (2-acylglycerophosphoglycerol, n-C12:0) (EC 3.1.1.5), no gene assigned.
- H2O + 2-Acyl-sn-glycero-3-phosphoglycerol tetradecanoyl -> H+ + Glycerophosphoglycerol + Myristic acid in the cytosol. Lysophospholipase L2 (2-acylglycerophosphoglycerol, n-C14:0) (EC 3.1.1.5), no gene assigned.
- H2O + 2-Acyl-sn-glycero-3-phosphoglycerol tetradec-7-enoyl -> H+ + Glycerophosphoglycerol + tetradecenoate in the cytosol. Lysophospholipase L2 (2-acylglycerophosphoglycerol, n-C14:1) (EC 3.1.1.5), no gene assigned.
- H2O + 2-Acyl-sn-glycero-3-phosphoglycerol hexadecanoyl -> H+ + Palmitate + Glycerophosphoglycerol in the cytosol. Lysophospholipase L2 (2-acylglycerophosphoglycerol, n-C16:0) (EC 3.1.1.5), no gene assigned.
- H2O + 2-Acyl-sn-glycero-3-phosphoglycerol hexadec-9-enoyl -> H+ + Glycerophosphoglycerol + hexadecenoate in the cytosol. Lysophospholipase L2 (2-acylglycerophosphoglycerol, n-C16:1) (EC 3.1.1.5), no gene assigned.
- H2O + 2-Acyl-sn-glycero-3-phosphoglycerol octadecanoyl -> H+ + ocdca + Glycerophosphoglycerol in the cytosol. Lysophospholipase L2 (2-acylglycerophosphoglycerol, n-C18:0) (EC 3.1.1.5), no gene assigned.
- H2O + 2-Acyl-sn-glycero-3-phosphoglycerol octadec-11-enoyl -> H+ + Glycerophosphoglycerol + octadecenoate in the cytosol. Lysophospholipase L2 (2-acylglycerophosphoglycerol, n-C18:1) (EC 3.1.1.5), no gene assigned.
- ATP + L-Lysine + H+ + tRNA(Lys) -> PPi + AMP + L-Lysine-tRNA (Lys) in the cytosol. Lysyl-tRNA synthetase (EC 6.1.1.6), no gene assigned.
- H2O + two disacharide linked murein units, pentapeptide crosslinked tetrapeptide (A2pm->D-ala) (middle of chain) <-> Ala-Ala + two disacharide linked murein units, tripeptide crosslinked tetrapeptide (A2pm->D-ala) (middle of chain) in the cytosol. murein L,D-carboxypeptidase (murein5px4p) (periplasm) (EC 3.4.17.13), no gene assigned.
- H2O + two linked disacharide pentapeptide murein units (uncrosslinked, middle of chain) <-> Ala-Ala + two linked disacharide pentapeptide and tripeptide murein units (uncrosslinked, middle of chain) in the cytosol. murein L,D-carboxypeptidase (murein5p5p) (periplasm) (EC 3.4.17.13), no gene assigned.
- H2O + two disacharide linked murein units, pentapeptide corsslinked tripeptide (A2pm->A2pm) (middle of chain) <-> Ala-Ala + two disacharide linked murein units, tripeptide crosslinked tripeptide (A2pm->A2pm) (middle of chain) in the cytosol. murein L,D-carboxypeptidase (murein5px3p) (periplasm) (EC 3.4.17.13), no gene assigned.
- H2O + dIMP -> Phosphate + H+ + Deoxyinosine in the cytosol. 5'-nucleotidase (dIMP) (EC 3.1.3.5), no gene assigned.
- H2O + GTP -> H+ + Guanosine + Triphosphate in the cytosol. Nucleoside triphosphate tripolyhydrolase (EC 3.1.5.1), no gene assigned.
- 3-phosphoadenylylsulfate + glutaredoxin (reduced) -> Adenosine 3-5-bisphosphate + Sulfite + glutaredoxin (oxidized) in the cytosol. phosphoadenylyl-sulfate reductase (glutaredoxin) (EC 1.8.4.8), no gene assigned.
- H2O + Adenosine 3-5-bisphosphate -> Phosphate + AMP + H+ in the cytosol. Adenosine 3',5'-bisphosphate 3'(2')-phosphohydrolase (EC 3.1.3.7), no gene assigned.
- H2O + Phosphatidylglycerophosphate didodecanoyl -> Phosphate + H+ + Phosphatidylglycerol didodecanoyl in the cytosol. phosphatidylglycerol phosphate phosphatase (n-C14:0) (EC 3.1.3.27), no gene assigned.
- H2O + Phosphatidylglycerophosphate ditetradecanoyl -> Phosphate + H+ + Phosphatidylglycerol ditetradecanoyl in the cytosol. phosphatidylglycerol phosphate phosphatase (n-C14:0) (EC 3.1.3.27), no gene assigned.
- H2O + Phosphatidylglycerophosphate ditetradec-7-enoyl -> Phosphate + H+ + Phosphatidylglycerol ditetradec-7-enoyl in the cytosol. phosphatidylglycerol phosphate phosphatase (n-C14:1) (EC 3.1.3.27), no gene assigned.
- H2O + Phosphatidylglycerophosphate dihexadecanoyl -> Phosphate + H+ + Phosphatidylglycerol dihexadecanoyl in the cytosol. phosphatidylglycerol phosphate phosphatase (n-C16:0) (EC 3.1.3.27), no gene assigned.
- H2O + Phosphatidylglycerophosphate dihexadec-9-enoyl -> Phosphate + H+ + Phosphatidylglycerol dihexadec-9-enoyl in the cytosol. phosphatidylglycerol phosphate phosphatase (n-C16:1) (EC 3.1.3.27), no gene assigned.
- 2 S-Adenosyl-L-methionine + Phosphatidylglycerol dihexadec-9-enoyl -> 2 S-Adenosyl-homocysteine + 2 H+ + cyclopropane phosphatidylglycerol dihexadec-9,10-cyclo-anoyl in the cytosol. cyclopropane fatty acid synthase (Phosphatidylglycerol, n-C16:0) (EC 2.1.1.79), no gene assigned.
- H2O + Phosphatidylglycerophosphate dioctadecanoyl -> Phosphate + H+ + Phosphatidylglycerol dioctadecanoyl in the cytosol. phosphatidylglycerol phosphate phosphatase (n-C18:0) (EC 3.1.3.27), no gene assigned.
- H2O + Phosphatidylglycerophosphate dioctadec-11-enoyl -> Phosphate + H+ + Phosphatidylglycerol dioctadec-11-enoyl in the cytosol. phosphatidylglycerol phosphate phosphatase (n-C18:1) (EC 3.1.3.27), no gene assigned.
- 2 S-Adenosyl-L-methionine + Phosphatidylglycerol dioctadec-11-enoyl -> 2 S-Adenosyl-homocysteine + 2 H+ + cyclopropane phosphatidylglycerol dioctadec-11,12-cyclo-anoyl in the cytosol. cyclopropane fatty acid synthase (Phosphatidylglycerol, n-C18:0) (EC 2.1.1.79), no gene assigned.
- ATP + Phosphate + H+ <-> ADP + PPi in the cytosol. polyphosphate kinase (EC 2.7.4.1), no gene assigned.
- H2O + UDP-N-acetyl-D-galactosamine -> UMP + N-Acetyl-D-galactosamine 1-phosphate in the cytosol. UDP-N-acetyl-D-galactosamine pyrophosphohydrolase (periplasm) (EC 3.6.1.45), no gene assigned.
- H2O + N-Acetyl-D-galactosamine 1-phosphate -> Phosphate + H+ + N-Acetyl-D-chondrosamine in the cytosol. N-acetyl-D-galactosamine 1-phosphatase (periplasm) (EC 3.1.3.10), no gene assigned.
- H2O + UDP-N-acetylglucosamine -> UMP + N-Acetyl-D-glucosamine1-phosphate in the cytosol. UDP-N-acetyl-D-glucosamine pyrophosphohydrolase (periplasm) (EC 3.6.1.45), no gene assigned.
- H2O + N-Acetyl-D-glucosamine1-phosphate -> Phosphate + H+ + N-Acetyl-D-glucosamine in the cytosol. N-acetyl-D-glucosamine 1-phosphatase (periplasm) (EC 3.1.3.10), no gene assigned.
- H2O + UDP-galactose -> UMP + D-Galactose 1-phosphate in the cytosol. UDPgalactose pyrophosphohydrolase (EC 3.6.1.45), no gene assigned.
- H2O + UDPglucuronate -> UMP + D-Glucuronate 1-phosphate in the cytosol. UDP-D-glucuronate pyrophosphohydrolase (periplasm) (EC 3.6.1.45), no gene assigned.
- NADH + H+ + L-Sorbose -> NAD + D-Gulitol in the cytosol. L-sorbitol dehydrogenase (L-sorbose-producing) (EC 1.1.1.14), no gene assigned.
- Amylose <-> Glycogen in the cytosol. 1,4-alpha-glucan branching enzyme (EC 2.4.1.18), no gene assigned.
- Phosphate + H+ + Glycogen <-> Glucose-1-phosphate + glycogen(n-1) in the cytosol. cpd00155 phosphorylase (EC 2.4.1.1), no gene assigned.
- Phosphate + H+ + branching glycogen <-> Glucose-1-phosphate + glycogen(n-1)branch in the cytosol. glycogen phosphorylase (EC 2.4.1.1), no gene assigned.
- ADPglucose + glycogen(n-1) <-> ADP + Glycogen in the cytosol. glycogen synthase (ADPGlc) (EC 2.4.1.21), no gene assigned.
- Glycogen <-> branching glycogen in the cytosol. 1,4-alpha-glucan branching enzyme (glycogen -> bglycogen) (EC 2.4.1.18), no gene assigned.
- UDP-glucose + glycogen(n-1) <-> UDP + Glycogen in the cytosol. glycogen synthase (UDPGlc) (EC 2.4.1.11), no gene assigned.
- NADH + L-Glutamyl 5-phosphate <-> NAD + Phosphate + L-Glutamate5-semialdehyde in the cytosol. glutamate-5-semialdehyde dehydrogenase (EC 1.2.1.41), no gene assigned.
- H2O + Octadecynoyl-ACP -> H+ + ACP + octadecynoate in the cytosol. fatty-acyl-ACP hydrolase (EC 3.1.2.14), no gene assigned.
- ATP + CoA + H+ + octadecynoate -> PPi + AMP + Octadecynoyl-CoA in the cytosol. fatty-acid--CoA ligase (octadecynoate) (EC 6.2.1.3), no gene assigned.
- H2O + trans-Hexacos-2-enoyl-CoA <-> (S)-3-Hydroxyhexacosyl-CoA in the cytosol. 3-hydroxyacyl-CoA dehydratase (3-hydroxyhexacosyl-CoA), peroxisomal (EC 4.2.1.17), no gene assigned.
- NADH + H+ + Ubiquinone-6 -> NAD + Ubiquinol-6 in the cytosol. NADH dehydrogenase, mitochondrial (EC 1.6.99.3), no gene assigned.
- S + Dethiobiotin -> 2 H+ + BIOT in the cytosol. biotin synthase (EC 2.8.1.6), no gene assigned.
- GDP + GTP <-> Phosphate + H+ + GppppG in the cytosol. ATP adenylyltransferase (EC 2.7.7.53), no gene assigned.
- Phosphate + H+ + P1-(5'-adenosyl),P4-(5'-guanosyl) tetraphosphate -> ADP + GTP in the cytosol. ATP adenylyltransferase (EC 2.7.7.53), no gene assigned.
- AIR -> Phosphate + Glycolaldehyde + Toxopyrimidine in the cytosol. 4-amino-5-hydroxymethyl-2-methylpyrimidine synthetase, no gene assigned.
- S-Adenosyl-L-methionine + Cytosine -> S-Adenosyl-homocysteine + H+ + 5-Methylcytosine in the cytosol. cytosine 5-methyltransferase (EC 2.1.1.37), no gene assigned.
- 2,3-Dihydroxy-3-methylvalerate -> H2O + (R)-2-Oxo-3-methylpentanoate in the cytosol. dihydroxy-acid dehydratase (2,3-dihydroxy-3-methylpentanoate) (EC 4.2.1.9), no gene assigned.
- Starch <-> Dextrin in the cytosol. alpha-amylase (EC 3.2.1.1), no gene assigned.
- 2 H2O + Arabinan <-> 3 L-Arabinose in the cytosol. alpha-N-arabinofuranosidase (EC 3.2.1.55), no gene assigned.
- H2O + 1,4-beta-D-Xylan <-> Xylose in the cytosol. xylan 1,4-beta-xylosidase (EC 3.2.1.37), no gene assigned.
- ATP + CoA + Fatty acid (Iso-C16:1) -> PPi + AMP + Iso-C16:1 CoA in the cytosol. fatty-acid--CoA ligase (Iso-C16:1) (EC 6.2.1.3), no gene assigned.
- ATP + CoA + Fatty acid (Anteiso-C17:1) -> PPi + AMP + Anteiso-C17:1 CoA in the cytosol. fatty-acid--CoA ligase (anteiso-C17:1) (EC 6.2.1.3), no gene assigned.
- ATP + CoA + Fatty acid (Iso-C17:1) -> PPi + AMP + Iso-C17:1 CoA in the cytosol. fatty-acid--CoA ligase (Iso-C17:1) (EC 6.2.1.3), no gene assigned.
- H2O + CMP + H+ -> NH3 + UMP in the cytosol. dCMP deaminase (CMP) (EC 3.5.4.12), no gene assigned.
- NAD + GTP -> NADP + GDP in the cytosol. NAD kinase (GTP) (EC 2.7.1.23), no gene assigned.
- NAD + dGTP -> NADP + dGDP in the cytosol. NAD kinase (dGTP) (EC 2.7.1.23), no gene assigned.
- NAD + TTP -> NADP + dTDP in the cytosol. NAD kinase (dTTP) (EC 2.7.1.23), no gene assigned.
- H2O + ATP + Cbl <-> Phosphate + PPi + Calomide in the cytosol. cob(I)alamin adenosyltransferase (EC 2.5.1.17), no gene assigned.
- H2O + Phosphatidylglycerophosphate -> Phosphate + H+ + Phospatidylglycerol (Ecoli) in the cytosol. Phosphatidylglycerol phosphate phosphatase (Ecoli) (EC 3.1.3.27), no gene assigned.
- 45 CDPglycerol + N-Acetyl-beta-D-mannosaminyl-1,4-N-acetyl-D- glucosaminyldiphosphoundecaprenol -> 45 CMP + Prenol-45n teichoic acid in the cytosol. CDP-glycerol:poly(glycerophosphate) glycerophosphotransferase (EC 2.7.8.12), no gene assigned.
- 45 UDP-glucose + Prenol-45n teichoic acid -> 45 UDP + Prenol-45n teichoic acid-glucose substituted in the cytosol. Poly(glycerol-phosphate) alpha-glucosyltransferase (EC 2.4.1.52), no gene assigned.
- CO2 + Diisoheptadecanoylphosphatidylethanolamine -> 2 H+ + Diisoheptadecanoylphosphatidylserine in the cytosol. isoheptadecanoyl-phosphatidylserine decarboxylase (EC 4.1.1.65), no gene assigned.
- CO2 + Dianteisoheptadecanoylphosphatidylethanolamine -> 2 H+ + Dianteisoheptadecanoylphosphatidylserine in the cytosol. anteisoheptadecanoyl-phosphatidylserine decarboxylase (EC 4.1.1.65), no gene assigned.
- CO2 + Diisotetradecanoylphosphatidylethanolamine -> 2 H+ + Diisotetradecanoylphosphatidylserine in the cytosol. isotetradecanoyl-phosphatidylserine decarboxylase (EC 4.1.1.65), no gene assigned.
- CO2 + Diisopentadecanoylphosphatidylethanolamine -> 2 H+ + Diisopentadecanoylphosphatidylserine in the cytosol. isopentadecanoyl-phosphatidylserine decarboxylase (EC 4.1.1.65), no gene assigned.
- CO2 + Dianteisopentadecanoylphosphatidylethanolamine -> 2 H+ + Dianteisopentadecanoylphosphatidylserine in the cytosol. anteisopentadecanoyl-phosphatidylserine decarboxylase (EC 4.1.1.65), no gene assigned.
- CO2 + Diisohexadecanoylphosphatidylethanolamine -> 2 H+ + Diisohexadecanoylphosphatidylserine in the cytosol. isohexadecanoyl-phosphatidylserine decarboxylase (EC 4.1.1.65), no gene assigned.
- ATP + 1,2-Diisoheptadecanoyl-sn-glycerol -> ADP + 1,2-diisoheptadecanoyl-sn-glycerol 3-phosphate in the cytosol. isoheptadecanoyl-Diacylglycerol kinase (EC 2.7.1.107), no gene assigned.
- ATP + 1,2-Dianteisoheptadecanoyl-sn-glycerol -> ADP + 1,2-dianteisoheptadecanoyl-sn-glycerol 3-phosphate in the cytosol. anteisoheptadecanoyl-Diacylglycerol kinase (EC 2.7.1.107), no gene assigned.
- ATP + 1,2-Diisotetradecanoyl-sn-glycerol -> ADP + 1,2-diisotetradecanoyl-sn-glycerol 3-phosphate in the cytosol. isotetradecanoyl-Diacylglycerol kinase (EC 2.7.1.107), no gene assigned.
- ATP + 1,2-Diisopentadecanoyl-sn-glycerol -> ADP + 1,2-diisopentadecanoyl-sn-glycerol 3-phosphate in the cytosol. isopentadecanoyl-Diacylglycerol kinase (EC 2.7.1.107), no gene assigned.
- ATP + 1,2-Dianteisopentadecanoyl-sn-glycerol -> ADP + 1,2-dianteisopentadecanoyl-sn-glycerol 3-phosphate in the cytosol. anteisopentadecanoyl-Diacylglycerol kinase (EC 2.7.1.107), no gene assigned.
- ATP + 1,2-Diisohexadecanoyl-sn-glycerol -> ADP + 1,2-diisohexadecanoyl-sn-glycerol 3-phosphate in the cytosol. isohexadecanoyl-Diacylglycerol kinase (EC 2.7.1.107), no gene assigned.
- H2O + Diisoheptadecanoylphosphatidylglycerophosphate -> Phosphate + H+ + Diisoheptadecanoylphosphatidylglycerol in the cytosol. isoheptadecanoyl-Phosphatidylglycerophosphate phosphohydrolase (EC 3.1.3.27), no gene assigned.
- H2O + Dianteisoheptadecanoylphosphatidylglycerophosphate -> Phosphate + H+ + Dianteisoheptadecanoylphosphatidylglycerol in the cytosol. anteisoheptadecanoyl-Phosphatidylglycerophosphate phosphohydrolase (EC 3.1.3.27), no gene assigned.
- H2O + Diisotetradecanoylphosphatidylglycerophosphate -> Phosphate + H+ + Diisotetradecanoylphosphatidylglycerol in the cytosol. isotetradecanoyl-Phosphatidylglycerophosphate phosphohydrolase (EC 3.1.3.27), no gene assigned.
- H2O + Diisopentadecanoylphosphatidylglycerophosphate -> Phosphate + H+ + Diisopentadecanoylphosphatidylglycerol in the cytosol. isopentadecanoyl-Phosphatidylglycerophosphate phosphohydrolase (EC 3.1.3.27), no gene assigned.
- H2O + Dianteisopentadecanoylphosphatidylglycerophosphate -> Phosphate + H+ + Dianteisopentadecanoylphosphatidylglycerol in the cytosol. anteisopentadecanoyl-Phosphatidylglycerophosphate phosphohydrolase (EC 3.1.3.27), no gene assigned.
- H2O + Diisohexadecanoylphosphatidylglycerophosphate -> Phosphate + H+ + Diisohexadecanoylphosphatidylglycerol in the cytosol. isohexadecanoyl-Phosphatidylglycerophosphate phosphohydrolase (EC 3.1.3.27), no gene assigned.
- 24 CDPglycerol + Diglucosyl-1,2 dipalmitoylglycerol -> 24 CMP + Palmitoyllipoteichoic acid (n=24), linked, unsubstituted in the cytosol. palmitoyl-lipoteichoic acid synthesis (n=24), linked, unsubstituted (EC 2.7.8.12), no gene assigned.
- 24 UDP-glucose + Palmitoyllipoteichoic acid (n=24), linked, unsubstituted -> 24 UDP + Palmitoyllipoteichoic acid (n=24), linked, glucose substituted in the cytosol. palmitoyl-lipoteichoic acid synthesis (n=24), linked, glucose substituted (EC 2.4.1.52), no gene assigned.
- 24 CDPglycerol + Diglucosyl-1,2 dimyristoylglycerol -> 24 CMP + Myristoyllipoteichoic acid (n=24), linked, unsubstituted in the cytosol. myristoyl-lipoteichoic acid synthesis (n=24), linked, unsubstituted (EC 2.7.8.12), no gene assigned.
- 24 UDP-glucose + Myristoyllipoteichoic acid (n=24), linked, unsubstituted -> 24 UDP + Myristoyllipoteichoic acid (n=24), linked, glucose substituted in the cytosol. myristoyl-lipoteichoic acid synthesis (n=24), linked, glucose substituted (EC 2.4.1.52), no gene assigned.
- 24 CDPglycerol + Diglucosyl-1,2 distearoylglycerol -> 24 CMP + Stearoyllipoteichoic acid (n=24), linked, unsubstituted in the cytosol. stearoyl-lipoteichoic acid synthesis (n=24), linked, unsubstituted (EC 2.7.8.12), no gene assigned.
- 24 UDP-glucose + Stearoyllipoteichoic acid (n=24), linked, unsubstituted -> 24 UDP + Stearoyllipoteichoic acid (n=24), linked, glucose substituted in the cytosol. stearoyl-lipoteichoic acid synthesis (n=24), linked, glucose substituted (EC 2.4.1.52), no gene assigned.
- 24 CDPglycerol + Diglucosyl-1,2 diisoheptadecanoylglycerol -> 24 CMP + Isoheptadecanoyllipoteichoic acid (n=24), linked, unsubstituted in the cytosol. isoheptadecanoyl-lipoteichoic acid synthesis (n=24), linked, unsubstituted (EC 2.7.8.12), no gene assigned.
- 24 UDP-glucose + Isoheptadecanoyllipoteichoic acid (n=24), linked, unsubstituted -> 24 UDP + Isoheptadecanoyllipoteichoic acid (n=24), linked, glucose substituted in the cytosol. isoheptadecanoyl-lipoteichoic acid synthesis (n=24), linked, glucose substituted (EC 2.4.1.52), no gene assigned.
- 24 CDPglycerol + Diglucosyl-1,2 dianteisoheptadecanoylglycerol -> 24 CMP + Anteisoheptadecanoyllipoteichoic acid (n=24), linked, unsubstituted in the cytosol. anteisoheptadecanoyl-lipoteichoic acid synthesis (n=24), linked, unsubstituted (EC 2.7.8.12), no gene assigned.
- 24 UDP-glucose + Anteisoheptadecanoyllipoteichoic acid (n=24), linked, unsubstituted -> 24 UDP + Anteisoheptadecanoyllipoteichoic acid (n=24), linked, glucose substituted in the cytosol. anteisoheptadecanoyl-lipoteichoic acid synthesis (n=24), linked, glucose substituted (EC 2.4.1.52), no gene assigned.
- 24 CDPglycerol + Diglucosyl-1,2 diisotetradecanoylglycerol -> 24 CMP + Isotetradecanoyllipoteichoic acid (n=24), linked, unsubstituted in the cytosol. isotetradecanoyl-lipoteichoic acid synthesis (n=24), linked, unsubstituted (EC 2.7.8.12), no gene assigned.
- 24 UDP-glucose + Isotetradecanoyllipoteichoic acid (n=24), linked, unsubstituted -> 24 UDP + Isotetradecanoyllipoteichoic acid (n=24), linked, glucose substituted in the cytosol. isotetradecanoyl-lipoteichoic acid synthesis (n=24), linked, glucose substituted (EC 2.4.1.52), no gene assigned.
- 24 CDPglycerol + Diglucosyl-1,2 diisopentadecanoylglycerol -> 24 CMP + Isopentadecanoyllipoteichoic acid (n=24), linked, unsubstituted in the cytosol. isopentadecanoyl-lipoteichoic acid synthesis (n=24), linked, unsubstituted (EC 2.7.8.12), no gene assigned.
- 24 UDP-glucose + Isopentadecanoyllipoteichoic acid (n=24), linked, unsubstituted -> 24 UDP + Isopentadecanoyllipoteichoic acid (n=24), linked, glucose substituted in the cytosol. isopentadecanoyl-lipoteichoic acid synthesis (n=24), linked, glucose substituted (EC 2.4.1.52), no gene assigned.
- 24 CDPglycerol + Diglucosyl-1,2 dianteisopentadecanoylglycerol -> 24 CMP + Anteisopentadecanoyllipoteichoic acid (n=24), linked, unsubstituted in the cytosol. anteisopentadecanoyl-lipoteichoic acid synthesis (n=24), linked, unsubstituted (EC 2.7.8.12), no gene assigned.
- 24 UDP-glucose + Anteisopentadecanoyllipoteichoic acid (n=24), linked, unsubstituted -> 24 UDP + Anteisopentadecanoyllipoteichoic acid (n=24), linked, glucose substituted in the cytosol. anteisopentadecanoyl-lipoteichoic acid synthesis (n=24), linked, glucose substituted (EC 2.4.1.52), no gene assigned.
- 24 CDPglycerol + Diglucosyl-1,2 diisohexadecanoylglycerol -> 24 CMP + Isohexadecanoyllipoteichoic acid (n=24), linked, unsubstituted in the cytosol. isohexadecanoyl-lipoteichoic acid synthesis (n=24), linked, unsubstituted (EC 2.7.8.12), no gene assigned.
- 24 UDP-glucose + Isohexadecanoyllipoteichoic acid (n=24), linked, unsubstituted -> 24 UDP + Isohexadecanoyllipoteichoic acid (n=24), linked, glucose substituted in the cytosol. isohexadecanoyl-lipoteichoic acid synthesis (n=24), linked, glucose substituted (EC 2.4.1.52), no gene assigned.
- ATP + CoA + H+ + fa1 -> PPi + AMP + Iso-C14:0 CoA in the cytosol. fatty-acid--CoA ligase (Iso-C14:0) (EC 6.2.1.3), no gene assigned.
- ATP + CoA + H+ + fa4 -> PPi + AMP + Anteiso-C15:0 CoA in the cytosol. fatty-acid--CoA ligase (anteiso-C15:0) (EC 6.2.1.3), no gene assigned.
- ATP + CoA + H+ + fa3 -> PPi + AMP + Iso-C15:0 CoA in the cytosol. fatty-acid--CoA ligase (Iso-C15:0) (EC 6.2.1.3), no gene assigned.
- ATP + CoA + H+ + fa6 -> PPi + AMP + Iso-C16:0 CoA in the cytosol. fatty-acid--CoA ligase (Iso-C16:0) (EC 6.2.1.3), no gene assigned.
- ATP + CoA + H+ + fa12 -> PPi + AMP + Anteiso-C17:0 CoA in the cytosol. fatty-acid--CoA ligase (anteiso-C17:0) (EC 6.2.1.3), no gene assigned.
- ATP + CoA + H+ + fa11 -> PPi + AMP + Iso-C17:0 CoA in the cytosol. fatty-acid--CoA ligase (Iso-C17:0) (EC 6.2.1.3), no gene assigned.
- S-Adenosyl-L-methionine + tRNA guanine -> S-Adenosyl-homocysteine + H+ + tRNA containing N1-methylguanine in the cytosol. S-Adenosyl-L-methionine:tRNA (guanine-N1-)-methyltransferase (EC 2.1.1.31), no gene assigned.
- S-Adenosyl-L-methionine + tRNA guanine -> S-Adenosyl-homocysteine + tRNA containing N7-methylguanine in the cytosol. S-Adenosyl-L-methionine:tRNA (guanine-N7-)-methyltransferase (EC 2.1.1.33), no gene assigned.
- S-Adenosyl-L-methionine + tRNA guanine -> S-Adenosyl-homocysteine + H+ + tRNA containing 2'-O-methylguanosine in the cytosol. S-Adenosyl-L-methionine:tRNA (guanosine-2'-O-)-methyltransferase (EC 2.1.1.34), no gene assigned.
- H2O + Penicillin G -> H+ + Benzylpenicilloic acid in the cytosol. rxn11599 (EC 3.5.2.6), no gene assigned.
- NAD + 4-(Phosphonooxy)-threonine <-> NADH + CO2 + 3-Amino-2-oxopropyl phosphate in the cytosol. 4-(phosphonooxy)threonine:NAD oxidoreductase (EC 1.1.1.262), no gene assigned.
- Fe2+ + Protoporphyrin <-> Heme + 2 H+ in the cytosol. ferrochelatase, no gene assigned.
- PPi + AICAR <-> PRPP + C04051 in the cytosol. adenine phosphoribosyltransferase (EC 2.4.2.7), no gene assigned.
- H2O + Gly-Cys -> Glycine + L-Cysteine in the cytosol. Gly-Cys aminopeptidase (EC 3.4.11.2), no gene assigned.
- H2O + Gly-Leu -> Glycine + L-Leucine in the cytosol. Gly-Leu aminopeptidase (EC 3.4.11.2), no gene assigned.
- H2O + Gly-Phe -> Glycine + L-Phenylalanine in the cytosol. Gly-Phe aminopeptidase (EC 3.4.11.2), no gene assigned.
- H2O + Gly-Tyr -> Glycine + L-Tyrosine in the cytosol. Gly-Try aminopeptidase (EC 3.4.11.2), no gene assigned.
- H2O + Crotonyl-CoA <-> 3-Hydroxybutyryl-CoA in the cytosol. 3-Hydroxybutyryl-CoA-hydratase, no gene assigned.
- NAD + 3-Hydroxybutyryl-CoA <-> NADH + H+ + Acetoacetyl-CoA in the cytosol. 3-Hydroxybutyryl-CoA-reductase, no gene assigned.
- NADH + H+ + methylmenaquinone 7 -> NAD + methymenaquinol 7 in the cytosol. NADH dehydrogenase (methylmenaquinone7 & no proton) (EC 1.6.99.3), no gene assigned.
- 2 Undecaprenyl-diphospho-N-acetylmuramoyl--N-acetylglucosamine-L-ala-D-glu-meso-2-6-diaminopimeloyl-D-ala-D-ala -> 2 H+ + 2 Bactoprenyl diphosphate + two linked disacharide pentapeptide murein units (uncrosslinked, middle of chain) in the cytosol. Peptidoglycan subunit synthesis, no gene assigned.
- ATP + N-Acetyl-D-hexosamine <-> ADP + N-Acetyl-alpha-D-hexosamine 1-phosphate in the cytosol. ATP:N-acetyl-D-hexosamine 1-phosphotransferase (EC 2.7.1.162), no gene assigned.
- ATP + tRNA uridine + C15812 <-> PPi + AMP + C15811 + tRNA containing s2U in the cytosol. [enzyme]-S-sulfanylcysteine:tRNA-uridine sulfurtransferase(ATP-hydrolysing) (EC 2.8.1.4), no gene assigned.
- GDP + Mannosylfructose 6-phosphate -> D-fructose-6-phosphate + GDP-mannose in the cytosol. GDP-mannose: D-fructose-6-phosphate 2-alpha-D-mannosyltransferase (EC 2.4.1.246), no gene assigned.
- GDP-mannose + Glucomannan <-> GDP + Glucomannan longer by one mannose unit in the cytosol. GDPmannose:glucomannan 1,4-beta-D-mannosyltransferase (EC 2.4.1.32), no gene assigned.